Arginine and proline metabolism - Zootermopsis nevadensis (dampwood termite)
KEGG pathway zne00330
Organism: Zootermopsis nevadensis (dampwood termite) (Eukaryotes > Animals > Insects > other Insecta)
Genes are placed on KEGG's reference pathway by orthology. The organism may not use every step.
Class: Metabolism > Amino acid metabolism

Proline metabolism (module M00972, complete in this genome)
(1) L-Ornithine <=> L-Glutamate 5-semialdehyde. L-Ornithine + 2-Oxoglutarate <=> L-Glutamate 5-semialdehyde + L-Glutamate (R00667, EC 2.6.1.13). Catalysed by ornithine--oxo-acid transaminase: Oat (110835156).
(2) L-Glutamate 5-semialdehyde <=> (S)-1-Pyrroline-5-carboxylate. L-Glutamate 5-semialdehyde <=> (S)-1-Pyrroline-5-carboxylate + H2O (R03314). Non-enzymatic.
(3) (S)-1-Pyrroline-5-carboxylate <=> L-Proline. L-Proline + NAD+ <=> (S)-1-Pyrroline-5-carboxylate + NADH + H+ (R01248, EC 1.5.1.2). Catalysed by pyrroline-5-carboxylate reductase: P5cr (110828805), P5cr-2 (110829755). Alternatively: L-Proline + NADP+ <=> (S)-1-Pyrroline-5-carboxylate + NADPH + H+ (R01251, EC 1.5.1.2). Catalysed by pyrroline-5-carboxylate reductase: P5cr, P5cr-2.
(4) L-Proline => (S)-1-Pyrroline-5-carboxylate. L-Proline + Quinone <=> (S)-1-Pyrroline-5-carboxylate + Hydroquinone (R01253, EC 1.5.5.2). Catalysed by proline dehydrogenase: slgA (110837950).

Proline biosynthesis, glutamate => proline (module M00015, complete in this genome)
(1) L-Glutamate => L-Glutamyl 5-phosphate. ATP + L-Glutamate <=> ADP + L-Glutamyl 5-phosphate (R00239, EC 2.7.2.11). Catalysed by delta-1-pyrroline-5-carboxylate synthetase: P5CS (110833160).
(2) L-Glutamyl 5-phosphate => L-Glutamate 5-semialdehyde. L-Glutamate 5-semialdehyde + Orthophosphate + NADP+ <=> L-Glutamyl 5-phosphate + NADPH + H+ (R03313, EC 1.2.1.41). Catalysed by delta-1-pyrroline-5-carboxylate synthetase: P5CS.
(3) L-Glutamate 5-semialdehyde <=> (S)-1-Pyrroline-5-carboxylate. L-Glutamate 5-semialdehyde <=> (S)-1-Pyrroline-5-carboxylate + H2O (R03314). Non-enzymatic.
(4) (S)-1-Pyrroline-5-carboxylate <=> L-Proline. Reaction R01251 (P5cr, P5cr-2), as in step 3 of module M00972.

Polyamine biosynthesis, arginine => ornithine => putrescine (module M00134, complete in this genome)
(1) L-Arginine => L-Ornithine. L-Arginine + H2O <=> L-Ornithine + Urea (R00551, EC 3.5.3.1). Catalysed by arginase: arg (110828081).
(2) L-Ornithine => Putrescine. L-Ornithine <=> Putrescine + CO2 (R00670, EC 4.1.1.17). Catalysed by ornithine decarboxylase: 110832348.

GABA biosynthesis, eukaryotes, putrescine => GABA (module M00135, complete in this genome)
(1) Putrescine => N-Acetylputrescine. Reaction R01156. No gene is listed for this step.
(2) N-Acetylputrescine => N4-Acetylaminobutanal. N-Acetylputrescine + H2O + Oxygen <=> N4-Acetylaminobutanal + Ammonia + Hydrogen peroxide (R04025, EC 1.4.3.4). Catalysed by monoamine oxidase: 110831984, shps (110838961).
(3) N4-Acetylaminobutanal => 4-Acetamidobutanoate. N4-Acetylaminobutanal + NAD+ + H2O <=> 4-Acetamidobutanoate + NADH + H+ (R05050, EC 1.2.1.3). Catalysed by aldehyde dehydrogenase (NAD+): 110838054, Aldh (110836489), 110826585, 110838041; aldehyde dehydrogenase family 7 member A1: Aldh7A1 (110841255).
(4) 4-Acetamidobutanoate => 4-Aminobutanoate. Reaction R01987. No gene is listed for this step.

Polyamine biosynthesis, arginine => agmatine => putrescine => spermidine (module M00133, partly present)
(1) L-Arginine => Agmatine. Reaction R00566. No gene is listed for this step.
(2) Agmatine => Putrescine. Reaction R01157. No gene is listed for this step.
(3) New starting compound: S-Adenosyl-L-methionine => S-Adenosylmethioninamine. S-Adenosyl-L-methionine + H+ <=> S-Adenosylmethioninamine + CO2 (R00178, EC 4.1.1.50). Catalysed by S-adenosylmethionine decarboxylase: SamDC (110830309).
(4) S-Adenosylmethioninamine + Putrescine => Spermidine. S-Adenosylmethioninamine + Putrescine <=> 5'-Methylthioadenosine + Spermidine (R01920, EC 2.5.1.16). Catalysed by spermidine synthase: SpdS (110827532).

Further reactions
L-Glutamate 5-semialdehyde => L-Glutamate. L-Glutamate 5-semialdehyde + NADP+ + H2O <=> L-Glutamate + NADPH + H+ (R13148, EC 1.2.1.88). Catalysed by 1-pyrroline-5-carboxylate dehydrogenase: P5CDh1 (110837402).
L-Arginine => L-Arginine phosphate. ATP + L-Arginine <=> ADP + L-Arginine phosphate (R00554, EC 2.7.3.3). Catalysed by arginine kinase: 110828625.
L-Arginine => N(omega)-Hydroxyarginine. L-Arginine + Oxygen + NADPH + H+ <=> N(omega)-Hydroxyarginine + NADP+ + H2O (R00558, EC 1.14.13.39). Catalysed by nitric-oxide synthase, brain: Nos (110828058).
N(omega)-Hydroxyarginine => Nitric oxide. NADPH + 2 N(omega)-Hydroxyarginine + 2 Oxygen + H+ <=> NADP+ + 2 Nitric oxide + 2 L-Citrulline + 2 H2O (R00111, EC 1.14.13.39). Catalysed by nitric-oxide synthase, brain: Nos.
4-Aminobutanoate => Homocarnosine. Homocarnosine + H2O <=> 4-Aminobutanoate + L-Histidine (R01992, EC 3.4.13.18). Catalysed by cytosolic nonspecific dipeptidase: Cndp2 (110827434).
4-Aminobutyraldehyde => 4-Aminobutanoate. 4-Aminobutyraldehyde + NADP+ + H2O <=> 4-Aminobutanoate + NADPH + H+ (R01986, EC 1.2.1.3). Catalysed by aldehyde dehydrogenase (NAD+): 110838054, Aldh, 110826585, 110838041; aldehyde dehydrogenase family 7 member A1: Aldh7A1.
4-Aminobutyraldehyde => 4-Aminobutanoate. 4-Aminobutyraldehyde + NAD+ + H2O <=> 4-Aminobutanoate + NADH + H+ (R02549, EC 1.2.1.3). Catalysed by aldehyde dehydrogenase (NAD+): 110838054, Aldh, 110826585, 110838041; aldehyde dehydrogenase family 7 member A1: Aldh7A1.
Putrescine => N-Acetylputrescine. Acetyl-CoA + Putrescine <=> CoA + N-Acetylputrescine (R01154, EC 2.3.1.57). Catalysed by diamine N-acetyltransferase: 110831962.
S-Adenosylmethioninamine + Spermidine => Spermine. S-Adenosylmethioninamine + Spermidine <=> 5'-Methylthioadenosine + Spermine (R02869, EC 2.5.1.22). Catalysed by spermine synthase: Sms (110837290).
Spermine => Spermidine. Spermine + Oxygen + H2O <=> Spermidine + 3-Aminopropanal + Hydrogen peroxide (R09076, EC 1.5.3.16). Catalysed by spermine oxidase: 110830547.
L-Glutamate 5-semialdehyde => L-Glutamate. L-Glutamate 5-semialdehyde + NAD+ + H2O <=> L-Glutamate + NADH + H+ (R00245, EC 1.2.1.88). Catalysed by 1-pyrroline-5-carboxylate dehydrogenase: P5CDh1.
(S)-1-Pyrroline-5-carboxylate => L-Glutamate. (S)-1-Pyrroline-5-carboxylate + NAD+ + 2 H2O <=> L-Glutamate + NADH + H+ (R00707, EC 1.2.1.88). Catalysed by 1-pyrroline-5-carboxylate dehydrogenase: P5CDh1.
L-Proline => Hydroxyproline. L-Proline + 2-Oxoglutarate + Oxygen <=> Hydroxyproline + Succinate + CO2 (R01252, EC 1.14.11.2). Catalysed by prolyl 4-hydroxylase: PH4alphaEFB (110829218).
L-1-Pyrroline-3-hydroxy-5-carboxylate => Hydroxyproline. Hydroxyproline + NAD+ <=> L-1-Pyrroline-3-hydroxy-5-carboxylate + NADH + H+ (R03291, EC 1.5.1.2). Catalysed by pyrroline-5-carboxylate reductase: P5cr, P5cr-2.
L-1-Pyrroline-3-hydroxy-5-carboxylate => Hydroxyproline. Hydroxyproline + NADP+ <=> L-1-Pyrroline-3-hydroxy-5-carboxylate + NADPH + H+ (R03293, EC 1.5.1.2). Catalysed by pyrroline-5-carboxylate reductase: P5cr, P5cr-2.
L-4-Hydroxyglutamate semialdehyde => L-erythro-4-Hydroxyglutamate. L-erythro-4-Hydroxyglutamate + NADH + H+ <=> L-4-Hydroxyglutamate semialdehyde + NAD+ + H2O (R05051, EC 1.2.1.88). Catalysed by 1-pyrroline-5-carboxylate dehydrogenase: P5CDh1.
L-erythro-4-Hydroxyglutamate => (4R)-4-Hydroxy-2-oxoglutarate. L-erythro-4-Hydroxyglutamate + 2-Oxoglutarate <=> (4R)-4-Hydroxy-2-oxoglutarate + L-Glutamate (R05052, EC 2.6.1.1). Catalysed by aspartate aminotransferase, cytoplasmic: 110828166, 110828167, 110828168, 110828170; aspartate aminotransferase, mitochondrial: Got2 (110837487).
(4R)-4-Hydroxy-2-oxoglutarate => Glyoxylate + Pyruvate. (4R)-4-Hydroxy-2-oxoglutarate <=> Pyruvate + Glyoxylate (R00471, EC 4.1.3.16). Catalysed by 4-hydroxy-2-oxoglutarate aldolase: 110831450.
L-1-Pyrroline-3-hydroxy-5-carboxylate => L-erythro-4-Hydroxyglutamate. L-1-Pyrroline-3-hydroxy-5-carboxylate + NAD+ + 2 H2O <=> L-erythro-4-Hydroxyglutamate + NADH + H+ (R04444, EC 1.2.1.88). Catalysed by 1-pyrroline-5-carboxylate dehydrogenase: P5CDh1.
L-1-Pyrroline-3-hydroxy-5-carboxylate => L-erythro-4-Hydroxyglutamate. L-1-Pyrroline-3-hydroxy-5-carboxylate + NADP+ + 2 H2O <=> L-erythro-4-Hydroxyglutamate + NADPH + H+ (R04445, EC 1.2.1.88). Catalysed by 1-pyrroline-5-carboxylate dehydrogenase: P5CDh1.
D-Proline => 1-Pyrroline-2-carboxylate. D-Proline + Oxygen <=> 1-Pyrroline-2-carboxylate + Hydrogen peroxide (R02894, EC 1.4.3.3). Catalysed by D-amino-acid oxidase: Daao2 (110829339).
Peptide => L-Proline. Peptide + H2O <=> L-Proline + Peptide (R00135, EC 3.4.11.5). Catalysed by cytosol aminopeptidase: 110833132.

Modules complete in this genome
Polyamine biosynthesis, arginine => ornithine => putrescine (M00134)
GABA biosynthesis, eukaryotes, putrescine => GABA (M00135)
Proline biosynthesis, glutamate => proline (M00015)
Proline degradation, proline => glutamate (M00970)
Proline metabolism (M00972)
